Prephenate biosynthesis in Shewanella hanedai

Class: Metabolic intermediate biosynthesis. Proteins placed by automatic annotation (unreviewed entries).

Other members. Genes: tyrA (FN961_24560, A0A553JF62)
